Lipid metabolism > sphingolipid metabolism
Physcomitrium patens, MapMan bin assignment (MapMan store resource 542)

Identifier: 5.4
Parent bin: Lipid metabolism
Child terms with annotated genes: Lipid metabolism > sphingolipid metabolism > ceramide biosynthesis (18); Lipid metabolism > sphingolipid metabolism > sphingolipid desaturation (4); Lipid metabolism > sphingolipid metabolism > complex sphingolipid biosynthesis (16); Lipid metabolism > sphingolipid metabolism > sphingolipid transport (2); Lipid metabolism > sphingolipid metabolism > sphingolipid phosphorylation (12); Lipid metabolism > sphingolipid metabolism > sphingolipid homeostasis (8)

Lipid metabolism > sphingolipid metabolism > ceramide biosynthesis (18):
- pp3c10_13010v3.1
- pp3c11_20050v3.1
- pp3c15_4530v3.1
- pp3c15_4537v3.1
- pp3c18_640v3.1
- pp3c19_9050v3.1
- pp3c22_14290v3.1
- pp3c23_10940v3.1
- pp3c23_17650v3.1
- pp3c23_19370v3.1
- pp3c23_19371v3.1
- pp3c4_17010v3.1
- pp3c4_25750v3.1
- pp3c5_18790v3.1
- pp3c5_18804v3.1
- pp3c7_5350v3.1
- pp3c7_7910v3.1
- pp3c9_8810v3.1

Lipid metabolism > sphingolipid metabolism > sphingolipid desaturation (4):
pp3c18_17150v3.1 pp3c18_17160v3.1 pp3c21_180v3.1 pp3c25_1720v3.1

Lipid metabolism > sphingolipid metabolism > complex sphingolipid biosynthesis (16):
pp3c6_10550v3.1, pp3c7_11620v3.1, pp3c16_7990v3.1, pp3c5_3040v3.1, pp3c23_1080v3.1, pp3c16_2210v3.1, pp3c12_5420v3.1, pp3c17_17970v3.1, pp3c3_15570v3.1, pp3c2_32110v3.1, pp3c20_10120v3.1, pp3c1_6500v3.1, pp3c14_25720v3.1, pp3c6_28590v3.1, pp3c8_19970v3.1, pp3c4_15680v3.1

Lipid metabolism > sphingolipid metabolism > sphingolipid transport (2):
pp3c17_13810v3.1, pp3c15_300v3.1

Lipid metabolism > sphingolipid metabolism > sphingolipid phosphorylation (12):
pp3c10_6970v3.1, pp3c11_15430v3.1, pp3c14_17730v3.1, pp3c1_15060v3.1, pp3c1_27360v3.1, pp3c25_6390v3.1, pp3c2_22010v3.1, pp3c2_26340v3.1, pp3c2_4480v3.1, pp3c3_23640v3.1, pp3c4_15190v3.1, pp3s32_330v3.1

Lipid metabolism > sphingolipid metabolism > sphingolipid homeostasis (8):
- pp3c10_13730v3.1
- pp3c12_14130v3.1
- pp3c18_13580v3.1
- pp3c20_20340v3.1
- pp3c3_30160v3.1
- pp3c4_11160v3.1
- pp3c4_4630v3.1
- pp3c8_21730v3.1
